# Porphyrin metabolism - Microchaete diplosiphon
KEGG pathway mdp00860
Organism: Microchaete diplosiphon (Prokaryotes > Bacteria > Cyanobacteriota > Microchaete)
Genes are placed on KEGG's reference pathway by orthology. The organism may not use every step.
Only part of this genome's gene assignments is listed here.
Class: Metabolism > Metabolism of cofactors and vitamins

Heme biosynthesis, plants and bacteria, glutamate => heme (module M00121, complete in this genome):
1) L-Glutamate => L-Glutamyl-tRNA(Glu). tRNA(Glu) + L-Glutamate + ATP <=> L-Glutamyl-tRNA(Glu) + Diphosphate + AMP (R05578, EC 6.1.1.17). Catalysed by glutamyl-tRNA synthetase: gltX (NIES3275_56020).
2) L-Glutamyl-tRNA(Glu) => (S)-4-Amino-5-oxopentanoate. L-Glutamyl-tRNA(Glu) + NADPH + H+ <=> (S)-4-Amino-5-oxopentanoate + tRNA(Glu) + NADP+ (R04109, EC 1.2.1.70). Catalysed by glutamyl-tRNA reductase: NIES3275_43320.
3) (S)-4-Amino-5-oxopentanoate => 5-Aminolevulinate. 5-Aminolevulinate <=> (S)-4-Amino-5-oxopentanoate (R02272, EC 5.4.3.8). Catalysed by glutamate-1-semialdehyde 2,1-aminomutase: NIES3275_43970, NIES3275_47090.
4) 5-Aminolevulinate => Porphobilinogen. 2 5-Aminolevulinate <=> Porphobilinogen + 2 H2O (R00036, EC 4.2.1.24). Catalysed by porphobilinogen synthase: NIES3275_24420, NIES3275_38860.
5) Porphobilinogen => Hydroxymethylbilane. 4 Porphobilinogen + H2O <=> Hydroxymethylbilane + 4 Ammonia (R00084, EC 2.5.1.61). Catalysed by hydroxymethylbilane synthase: NIES3275_35280.
6) Hydroxymethylbilane => Uroporphyrinogen III. Hydroxymethylbilane <=> Uroporphyrinogen III + H2O (R03165, EC 4.2.1.75). Catalysed by uroporphyrinogen-III synthase: NIES3275_48250; uroporphyrinogen III methyltransferase / synthase: NIES3275_39310.
7) Uroporphyrinogen III => Coproporphyrinogen III. Uroporphyrinogen III <=> Coproporphyrinogen III + 4 CO2 (R03197, EC 4.1.1.37). Catalysed by uroporphyrinogen decarboxylase: NIES3275_07290.
8) Coproporphyrinogen III => Protoporphyrinogen IX. Coproporphyrinogen III + Oxygen <=> Protoporphyrinogen IX + 2 CO2 + 2 H2O (R03220, EC 1.3.3.3). Catalysed by coproporphyrinogen III oxidase: NIES3275_49980, NIES3275_60370. Alternatively: Coproporphyrinogen III + 2 S-Adenosyl-L-methionine <=> Protoporphyrinogen IX + 2 CO2 + 2 L-Methionine + 2 5'-Deoxyadenosine (R06895, EC 1.3.98.3). Catalysed by oxygen-independent coproporphyrinogen III oxidase: NIES3275_21110, NIES3275_54610.
9) Protoporphyrinogen IX => Protoporphyrin. Reaction R03222 or R09489 or R12605.
10) Protoporphyrin => Heme. Protoporphyrin + Fe2+ <=> Heme + 2 H+ (R00310, EC 4.98.1.1). Catalysed by protoporphyrin/coproporphyrin ferrochelatase: NIES3275_53660, NIES3275_62540.

Cobalamin biosynthesis, anaerobic, uroporphyrinogen III => sirohydrochlorin => cobyrinate a,c-diamide (module M00924, partly present):
1) Uroporphyrinogen III => Precorrin 2. 2 S-Adenosyl-L-methionine + Uroporphyrinogen III <=> 2 S-Adenosyl-L-homocysteine + Precorrin 2 (R03194, EC 2.1.1.107). Catalysed by uroporphyrin-III C-methyltransferase: NIES3275_09280; uroporphyrinogen III methyltransferase / synthase: NIES3275_39310.
2) Precorrin 2 => Sirohydrochlorin. Reaction R03947.
3) Sirohydrochlorin => Cobalt-sirohydrochlorin. Sirohydrochlorin + Cobalt ion <=> Cobalt-sirohydrochlorin + 2 H+ (R05807, EC 4.99.1.3). Catalysed by sirohydrochlorin cobaltochelatase: NIES3275_09270.
4) Cobalt-sirohydrochlorin => Cobalt-factor III. Cobalt-sirohydrochlorin + S-Adenosyl-L-methionine <=> Cobalt-factor III + S-Adenosyl-L-homocysteine (R05808, EC 2.1.1.151). Catalysed by precorrin-2/cobalt-factor-2 C20-methyltransferase: NIES3275_13970.
5) Cobalt-factor III => Cobalt-precorrin 4. S-Adenosyl-L-methionine + Cobalt-factor III + Reduced acceptor <=> S-Adenosyl-L-homocysteine + Cobalt-precorrin 4 + Acceptor (R11580, EC 2.1.1.272). Catalysed by cobalt-precorrin 5A hydrolase / cobalt-factor III methyltransferase / precorrin-3B C17-methyltransferase: NIES3275_04680.
6) Cobalt-precorrin 4 => Cobalt-precorrin 5A. Cobalt-precorrin 4 + S-Adenosyl-L-methionine <=> Cobalt-precorrin 5A + S-Adenosyl-L-homocysteine (R05810, EC 2.1.1.271). Catalysed by precorrin-4/cobalt-precorrin-4 C11-methyltransferase: NIES3275_24770.
7) Cobalt-precorrin 5A => Cobalt-precorrin 5B. Cobalt-precorrin 5A + H2O <=> Cobalt-precorrin 5B + Acetaldehyde (R07772, EC 3.7.1.12). Catalysed by cobalt-precorrin 5A hydrolase / cobalt-factor III methyltransferase / precorrin-3B C17-methyltransferase: NIES3275_04680.
8) Cobalt-precorrin 5B => Cobalt-precorrin 6. Cobalt-precorrin 5B + S-Adenosyl-L-methionine <=> Cobalt-precorrin 6 + S-Adenosyl-L-homocysteine (R07773, EC 2.1.1.195). Catalysed by cobalt-precorrin-5B (C1)-methyltransferase: NIES3275_10700.
9) Cobalt-precorrin 6 => Cobalt-dihydro-precorrin 6. Cobalt-precorrin 6 + NADH + H+ <=> Cobalt-dihydro-precorrin 6 + NAD+ (R05812, EC 1.3.1.106). Catalysed by precorrin-6A/cobalt-precorrin-6A reductase: NIES3275_15220.
10) Cobalt-dihydro-precorrin 6 => Cobalt-precorrin 7. Cobalt-dihydro-precorrin 6 + S-Adenosyl-L-methionine <=> Cobalt-precorrin 7 + S-Adenosyl-L-homocysteine + CO2 (R07774, EC 2.1.1.196). Catalysed by precorrin-6B C5,15-methyltransferase / cobalt-precorrin-6B C5,C15-methyltransferase: NIES3275_09410; cobalt-precorrin-6B (C15)-methyltransferase: NIES3275_37300.
11) Cobalt-precorrin 7 => Cobalt-precorrin 8. Cobalt-precorrin 7 + S-Adenosyl-L-methionine <=> Cobalt-precorrin 8 + S-Adenosyl-L-homocysteine (R07775, EC 2.1.1.289). Catalysed by precorrin-6B C5,15-methyltransferase / cobalt-precorrin-6B C5,C15-methyltransferase: NIES3275_09410.
12) Cobalt-precorrin 8 <=> Cobyrinate (R05814, EC 5.4.99.60). Catalysed by precorrin-8X/cobalt-precorrin-8 methylmutase: NIES3275_12840, NIES3275_42940.
13) Cobyrinate => Cob(II)yrinate a,c diamide. Reaction R05815.

Cobalamin biosynthesis, cobyrinate a,c-diamide => cobalamin (module M00122, partly present):
1) Cob(II)yrinate a,c diamide => Adenosyl cobyrinate a,c diamide. 2 ATP + 2 Cob(II)yrinate a,c diamide + [Reduced NADPH---hemoprotein reductase] <=> 2 Triphosphate + 2 Adenosyl cobyrinate a,c diamide + [Oxidized NADPH---hemoprotein reductase] (R12184, EC 2.5.1.17). Catalysed by cob(I)alamin adenosyltransferase: NIES3275_64630; cob(I)alamin adenosyltransferase: NIES3275_01520, NIES3275_02280.
2) Adenosyl cobyrinate a,c diamide => Adenosyl cobyrinate hexaamide. Adenosyl cobyrinate a,c diamide + 4 L-Glutamine + 4 ATP + 4 H2O <=> Adenosyl cobyrinate hexaamide + 4 L-Glutamate + 4 Orthophosphate + 4 ADP (R05225, EC 6.3.5.10). Catalysed by adenosylcobyric acid synthase: NIES3275_50140.
3) Adenosyl cobyrinate hexaamide => Adenosyl cobinamide. ATP + Adenosyl cobyrinate hexaamide + (R)-1-Aminopropan-2-ol <=> ADP + Orthophosphate + Adenosyl cobinamide (R07302, EC 6.3.1.10). Catalysed by adenosylcobinamide-phosphate synthase: cobD (NIES3275_10350).
4) Adenosyl cobinamide => Adenosyl cobinamide phosphate. Adenosyl cobinamide + ATP <=> Adenosyl cobinamide phosphate + ADP (R05221, EC 2.7.1.156). Catalysed by adenosylcobinamide kinase / adenosylcobinamide-phosphate guanylyltransferase: NIES3275_20720. Alternatively: Adenosyl cobinamide + GTP <=> Adenosyl cobinamide phosphate + GDP (R06558, EC 2.7.1.156). Catalysed by adenosylcobinamide kinase / adenosylcobinamide-phosphate guanylyltransferase: NIES3275_20720.
Alternative to steps 3-4: Adenosyl cobyrinate hexaamide => Adenosyl cobinamide phosphate. Adenosyl cobyrinate hexaamide + D-1-Aminopropan-2-ol O-phosphate + ATP <=> Adenosyl cobinamide phosphate + ADP + Orthophosphate (R06529, EC 6.3.1.10). Catalysed by adenosylcobinamide-phosphate synthase: cobD.
5) Adenosyl cobinamide phosphate => Adenosine-GDP-cobinamide. Adenosyl cobinamide phosphate + GTP <=> Adenosine-GDP-cobinamide + Diphosphate (R05222, EC 2.7.7.62). Catalysed by adenosylcobinamide kinase / adenosylcobinamide-phosphate guanylyltransferase: NIES3275_20720.
6) New starting compound: Dimethylbenzimidazole => N1-(5-Phospho-alpha-D-ribosyl)-5,6-dimethylbenzimidazole. Reaction R04148.
7) N1-(5-Phospho-alpha-D-ribosyl)-5,6-dimethylbenzimidazole => alpha-Ribazole. Reaction R04594.
8) Adenosine-GDP-cobinamide + alpha-Ribazole => Cobamide coenzyme. Cobamide coenzyme + GMP <=> Adenosine-GDP-cobinamide + alpha-Ribazole (R05223, EC 2.7.8.26). Catalysed by adenosylcobinamide-GDP ribazoletransferase: cobS (NIES3275_75480).

Cobalamin biosynthesis, aerobic, uroporphyrinogen III => precorrin 2 => cobyrinate a,c-diamide (module M00925, partly present):
1) Uroporphyrinogen III => Precorrin 2. Reaction R03194 (NIES3275_09280, NIES3275_39310), as in step 1 of module M00924.
2) Precorrin 2 => Precorrin 3A. S-Adenosyl-L-methionine + Precorrin 2 <=> S-Adenosyl-L-homocysteine + Precorrin 3A + H+ (R03948, EC 2.1.1.130). Catalysed by precorrin-2/cobalt-factor-2 C20-methyltransferase: NIES3275_13970.
3) Precorrin 3A => Precorrin 3B. Reaction R05217.
4) Precorrin 3B => Precorrin 4. S-Adenosyl-L-methionine + Precorrin 3B <=> S-Adenosyl-L-homocysteine + Precorrin 4 (R05180, EC 2.1.1.131). Catalysed by cobalt-precorrin 5A hydrolase / cobalt-factor III methyltransferase / precorrin-3B C17-methyltransferase: NIES3275_04680.
5) Precorrin 4 => Precorrin 5. S-Adenosyl-L-methionine + Precorrin 4 <=> S-Adenosyl-L-homocysteine + Precorrin 5 (R05181, EC 2.1.1.133). Catalysed by precorrin-4/cobalt-precorrin-4 C11-methyltransferase: NIES3275_24770.
6) Precorrin 5 => Precorrin 6X. Reaction R05219.
7) Precorrin 6X => Precorrin 6Y. Precorrin 6Y + NADP+ <=> Precorrin 6X + NADPH + H+ (R05150, EC 1.3.1.54). Catalysed by precorrin-6A/cobalt-precorrin-6A reductase: NIES3275_15220.
8) Precorrin 6Y => Precorrin 8X. 2 S-Adenosyl-L-methionine + Precorrin 6Y <=> 2 S-Adenosyl-L-homocysteine + Precorrin 8X + CO2 (R05149, EC 2.1.1.132). Catalysed by precorrin-6B C5,15-methyltransferase / cobalt-precorrin-6B C5,C15-methyltransferase: NIES3275_09410.
9) Precorrin 8X <=> Hydrogenobyrinate (R05177, EC 5.4.99.61). Catalysed by precorrin-8X/cobalt-precorrin-8 methylmutase: NIES3275_12840, NIES3275_42940.
10) Hydrogenobyrinate => Hydrogenobyrinate a,c diamide. Reaction R05224.
11) Hydrogenobyrinate a,c diamide => Cob(II)yrinate a,c diamide. Hydrogenobyrinate a,c diamide + Cobalt ion + ATP + H2O <=> Cob(II)yrinate a,c diamide + Orthophosphate + ADP + H+ (R05227, EC 6.6.1.2). Catalysed by cobaltochelatase CobN: NIES3275_20350.

Further reactions:
Coproporphyrin III => Fe-coproporphyrin III. Fe-coproporphyrin III + 2 H+ <=> Coproporphyrin III + Fe2+ (R11329, EC 4.99.1.9). Catalysed by protoporphyrin/coproporphyrin ferrochelatase: NIES3275_53660, NIES3275_62540.
Cob(I)yrinate a,c diamide => Adenosyl cobyrinate a,c diamide. Cob(I)yrinate a,c diamide + ATP <=> Adenosyl cobyrinate a,c diamide + Triphosphate (R05220, EC 2.5.1.17). Catalysed by cob(I)alamin adenosyltransferase: NIES3275_64630; cob(I)alamin adenosyltransferase: NIES3275_01520, NIES3275_02280.
Uroporphyrinogen I => Coproporphyrinogen I. Uroporphyrinogen I <=> Coproporphyrinogen I + 4 CO2 (R04972, EC 4.1.1.37). Catalysed by uroporphyrinogen decarboxylase: NIES3275_07290.
Protoporphyrin => Magnesium protoporphyrin. ATP + Protoporphyrin + Magnesium cation + H2O <=> ADP + Orthophosphate + Magnesium protoporphyrin + 2 H+ (R03877, EC 6.6.1.1). Catalysed by magnesium chelatase subunit H: NIES3275_01320, NIES3275_59320; magnesium chelatase subunit D: NIES3275_12210; magnesium chelatase subunit I: NIES3275_54960.
Magnesium protoporphyrin => Magnesium protoporphyrin monomethyl ester. S-Adenosyl-L-methionine + Magnesium protoporphyrin <=> S-Adenosyl-L-homocysteine + Magnesium protoporphyrin monomethyl ester (R04237, EC 2.1.1.11). Catalysed by magnesium-protoporphyrin O-methyltransferase: NIES3275_63440.
Magnesium protoporphyrin monomethyl ester => 13(1)-Hydroxy-magnesium-protoporphyrin IX 13-monomethyl ester. Magnesium protoporphyrin monomethyl ester + NADPH + H+ + Oxygen <=> 13(1)-Hydroxy-magnesium-protoporphyrin IX 13-monomethyl ester + NADP+ + H2O (R06265, EC 1.14.13.81). Catalysed by magnesium-protoporphyrin IX monomethyl ester (oxidative) cyclase: NIES3275_21140, NIES3275_39540, NIES3275_49990.
13(1)-Hydroxy-magnesium-protoporphyrin IX 13-monomethyl ester => 13(1)-Oxo-magnesium-protoporphyrin IX 13-monomethyl ester. 13(1)-Hydroxy-magnesium-protoporphyrin IX 13-monomethyl ester + NADPH + H+ + Oxygen <=> 13(1)-Oxo-magnesium-protoporphyrin IX 13-monomethyl ester + NADP+ + 2 H2O (R06266, EC 1.14.13.81). Catalysed by magnesium-protoporphyrin IX monomethyl ester (oxidative) cyclase: NIES3275_21140, NIES3275_39540, NIES3275_49990.
13(1)-Oxo-magnesium-protoporphyrin IX 13-monomethyl ester => Divinylprotochlorophyllide. 13(1)-Oxo-magnesium-protoporphyrin IX 13-monomethyl ester + NADPH + H+ + Oxygen <=> Divinylprotochlorophyllide + NADP+ + 2 H2O (R06267, EC 1.14.13.81). Catalysed by magnesium-protoporphyrin IX monomethyl ester (oxidative) cyclase: NIES3275_21140, NIES3275_39540, NIES3275_49990.
Protochlorophyllide => Chlorophyllide. Chlorophyllide + NADP+ <=> Protochlorophyllide + NADPH + H+ (R03845, EC 1.3.1.33). Catalysed by protochlorophyllide reductase: NIES3275_62590.
Chlorophyllide => Chlorophyll a. Chlorophyllide + Phytyl diphosphate <=> Chlorophyll a + Diphosphate (R06284, EC 2.5.1.62). Catalysed by chlorophyll/bacteriochlorophyll a synthase: chlG (NIES3275_59010).
Bacteriochlorophyllide b => Geranylgeranyl bacteriochlorophyllide b. Bacteriochlorophyllide b + Geranylgeranyl diphosphate <=> Geranylgeranyl bacteriochlorophyllide b + Diphosphate (R11517, EC 2.5.1.133). Catalysed by chlorophyll/bacteriochlorophyll a synthase: chlG.
Geranylgeranyl bacteriochlorophyllide b => Bacteriochlorophyll b. Geranylgeranyl bacteriochlorophyllide b + 3 NADPH + 3 H+ <=> Bacteriochlorophyll b + 3 NADP+ (R11518, EC 1.3.1.111). Catalysed by geranylgeranyl diphosphate/geranylgeranyl-bacteriochlorophyllide a reductase: NIES3275_45960.
Bacteriochlorophyllide a => Geranylgeranyl bacteriochlorophyllide a. Geranylgeranyl diphosphate + Bacteriochlorophyllide a <=> Geranylgeranyl bacteriochlorophyllide a + Diphosphate (R11514, EC 2.5.1.133). Catalysed by chlorophyll/bacteriochlorophyll a synthase: chlG.
Geranylgeranyl bacteriochlorophyllide a => Bacteriochlorophyll a. Bacteriochlorophyll a + 3 NADP+ <=> Geranylgeranyl bacteriochlorophyllide a + 3 NADPH + 3 H+ (R11226, EC 1.3.1.111). Catalysed by geranylgeranyl diphosphate/geranylgeranyl-bacteriochlorophyllide a reductase: NIES3275_45960.
Chlorophyllide b => Chlorophyll b. Chlorophyllide b + Phytyl diphosphate <=> Chlorophyll b + Diphosphate (R09067, EC 2.5.1.62). Catalysed by chlorophyll/bacteriochlorophyll a synthase: chlG.
Protochlorophyllide => Chlorophyllide. Chlorophyllide + Oxidized ferredoxin + 2 ADP + 2 Orthophosphate <=> Protochlorophyllide + Reduced ferredoxin + 2 ATP + 2 H2O (R06282, EC 1.3.7.7). Catalysed by light-independent protochlorophyllide reductase subunit L: chlL (NIES3275_74420); light-independent protochlorophyllide reductase subunit N: NIES3275_74400; light-independent protochlorophyllide reductase subunit B: NIES3275_54120.
Divinylprotochlorophyllide => Divinyl chlorophyllide a. Divinyl chlorophyllide a + NADP+ <=> Divinylprotochlorophyllide + NADPH + H+ (R06286, EC 1.3.1.33). Catalysed by protochlorophyllide reductase: NIES3275_62590.
Divinylprotochlorophyllide => Protochlorophyllide. Protochlorophyllide + 2 Oxidized ferredoxin <=> Divinylprotochlorophyllide + 2 Reduced ferredoxin + 2 H+ (R11519, EC 1.3.7.13). Catalysed by 3,8-divinyl protochlorophyllide a 8-vinyl-reductase (ferredoxin): NIES3275_51800.
13(1)-Oxo-magnesium-protoporphyrin IX 13-monomethyl ester => Divinylprotochlorophyllide. 13(1)-Oxo-magnesium-protoporphyrin IX 13-monomethyl ester + S-Adenosyl-L-methionine <=> Divinylprotochlorophyllide + 5'-Deoxyadenosine + L-Methionine (R06270, EC 1.21.98.3). Catalysed by anaerobic magnesium-protoporphyrin IX monomethyl ester cyclase: NIES3275_54620.
13(1)-Hydroxy-magnesium-protoporphyrin IX 13-monomethyl ester => 13(1)-Oxo-magnesium-protoporphyrin IX 13-monomethyl ester. 13(1)-Hydroxy-magnesium-protoporphyrin IX 13-monomethyl ester + S-Adenosyl-L-methionine <=> 13(1)-Oxo-magnesium-protoporphyrin IX 13-monomethyl ester + 5'-Deoxyadenosine + L-Methionine (R06269, EC 1.21.98.3). Catalysed by anaerobic magnesium-protoporphyrin IX monomethyl ester cyclase: NIES3275_54620.
Magnesium protoporphyrin monomethyl ester => 13(1)-Hydroxy-magnesium-protoporphyrin IX 13-monomethyl ester. Magnesium protoporphyrin monomethyl ester + S-Adenosyl-L-methionine + H2O <=> 13(1)-Hydroxy-magnesium-protoporphyrin IX 13-monomethyl ester + 5'-Deoxyadenosine + L-Methionine (R06268, EC 1.21.98.3). Catalysed by anaerobic magnesium-protoporphyrin IX monomethyl ester cyclase: NIES3275_54620.
Fe2+ => Fe3+. Oxygen + 4 Fe2+ + 4 H+ <=> 4 Fe3+ + 2 H2O (R00078, EC 1.16.3.1). Catalysed by bacterioferritin: NIES3275_64240.
Biliverdin => Bilirubin. Bilirubin + NAD+ <=> Biliverdin + NADH + H+ (R02391, EC 1.3.1.24). Catalysed by biliverdin reductase: NIES3275_22580.
Biliverdin => Bilirubin. Bilirubin + NADP+ <=> Biliverdin + NADPH + H+ (R02393, EC 1.3.1.24). Catalysed by biliverdin reductase: NIES3275_22580.
Biliverdin => (3Z)-Phycocyanobilin. Biliverdin + 4 Reduced ferredoxin <=> (3Z)-Phycocyanobilin + 4 Oxidized ferredoxin (R05817, EC 1.3.7.5). Catalysed by phycocyanobilin:ferredoxin oxidoreductase: NIES3275_02600.
Biliverdin => 15,16-Dihydrobiliverdin. Biliverdin + Reduced ferredoxin <=> 15,16-Dihydrobiliverdin + Oxidized ferredoxin (R05818, EC 1.3.7.2). Catalysed by 15,16-dihydrobiliverdin:ferredoxin oxidoreductase: NIES3275_17800.
15,16-Dihydrobiliverdin => (3Z)-Phycoerythrobilin. 15,16-Dihydrobiliverdin + Reduced ferredoxin <=> (3Z)-Phycoerythrobilin + Oxidized ferredoxin (R05819, EC 1.3.7.3). Catalysed by phycoerythrobilin:ferredoxin oxidoreductase: NIES3275_17810.
Heme => Heme O. Heme + H2O + trans,trans-Farnesyl diphosphate <=> Heme O + Diphosphate (R07411, EC 2.5.1.141). Catalysed by heme o synthase: NIES3275_20060.
Heme O => Heme A. Heme O + H2O + 2 Acceptor <=> Heme A + 2 Reduced acceptor (R07412, EC 1.17.99.9). Catalysed by heme a synthase: NIES3275_20070.
Heme => Biliverdin + Fe2+. Heme + 6 Reduced ferredoxin + 3 Oxygen + 6 H+ <=> Biliverdin + Fe2+ + CO + 6 Oxidized ferredoxin + 3 H2O (R11579, EC 1.14.15.20). Catalysed by heme oxygenase (biliverdin-producing, ferredoxin): NIES3275_07610, NIES3275_21120, NIES3275_49970, NIES3275_54600.
Heme => Biliverdin-IX-delta + Fe2+. Heme + 3 Reduced acceptor + 3 Oxygen <=> Biliverdin-IX-delta + CO + Fe2+ + 3 Acceptor + 3 H2O (R11816, EC 1.14.99.58). Catalysed by heme oxygenase (biliverdin-IX-beta and delta-forming): NIES3275_13110.
Heme => Biliverdin-IX-beta + Fe2+. Heme + 3 Reduced acceptor + 3 Oxygen <=> Biliverdin-IX-beta + CO + Fe2+ + 3 Acceptor + 3 H2O (R11817, EC 1.14.99.58). Catalysed by heme oxygenase (biliverdin-IX-beta and delta-forming): NIES3275_13110.
Cob(I)alamin => Cobamide coenzyme. ATP + Cob(I)alamin <=> Triphosphate + Cobamide coenzyme (R01492, EC 2.5.1.17). Catalysed by cob(I)alamin adenosyltransferase: NIES3275_64630; cob(I)alamin adenosyltransferase: NIES3275_01520, NIES3275_02280.
Cobinamide => Adenosyl cobinamide. ATP + Cobinamide <=> Triphosphate + Adenosyl cobinamide (R07268, EC 2.5.1.17). Catalysed by cob(I)alamin adenosyltransferase: NIES3275_64630; cob(I)alamin adenosyltransferase: NIES3275_01520, NIES3275_02280.

Modules complete in this genome:
Heme biosynthesis, plants and bacteria, glutamate => heme (M00121)
